MapMan bin: Amino acid metabolism > biosynthesis > shikimate family > tryptophan > anthranilate synthase heterodimer > subunit alpha
Species: Marchantia polymorpha
Database: MapMan bin assignment (PLAZA 5.0)
Identifier: 4.1.5.3.1.1
Parent bin: Amino acid metabolism > biosynthesis > shikimate family > tryptophan > anthranilate synthase heterodimer

Genes assigned to this bin (1):
- Mapoly0025s0009
